Pathway: Streptomycin biosynthesis - Halioglobus maricola
KEGG pathway halc00521
Organism: Halioglobus maricola (Prokaryotes > Bacteria > other Gammaproteobacteria > Halioglobus)
Genes are placed on KEGG's reference pathway by orthology. The organism may not use every step.
Class: Metabolism > Biosynthesis of other secondary metabolites

Streptomycin is an aminocyclitol-aminoglycoside antibiotic produced by Streptomyces griseus. Streptomycin consists of aminocyclitol (streptidine), 6-deoxyhexose (streptose), and N-methyl-L-glucosamine moieties, which are formed by independent biosynthetic pathways. All of the moieties are derived from D-glucose. The streptidine moiety is synthesized via myo-inositol, which is then oxidized at C-1 and transaminated to give scyllo-inosamine. After phosphorylation, the compound is transamidinated by arginine. The same procedure is repeated at the C-3 position. The streptose moiety is made from D-glucose via a dTDP-glucose pathway. The exact biosynthetic route for the N-methyl-L-glucosamine moiety is unknown, though the biosynthetic gene cluster have been proposed.

dTDP-L-Rha biosynthesis, Glc-1P => dTDP-L-Rha (module M00793, complete in this genome)
1) D-Glucose 1-phosphate => dTDP-glucose. dTTP + D-Glucose 1-phosphate <=> Diphosphate + dTDP-glucose (R02328, EC 2.7.7.24). Catalysed by glucose-1-phosphate thymidylyltransferase: rfbA (EY643_00355).
2) dTDP-glucose => dTDP-4-oxo-6-deoxy-D-glucose. dTDP-glucose <=> dTDP-4-oxo-6-deoxy-D-glucose + H2O (R06513, EC 4.2.1.46). Catalysed by dTDP-glucose 4,6-dehydratase: rfbB (EY643_00345).
3) dTDP-4-oxo-6-deoxy-D-glucose <=> dTDP-4-dehydro-beta-L-rhamnose (R06514, EC 5.1.3.13). Catalysed by dTDP-4-dehydrorhamnose 3,5-epimerase: rfbC (EY643_00350), EY643_00975.
4) dTDP-4-dehydro-beta-L-rhamnose => dTDP-L-rhamnose. dTDP-L-rhamnose + NADP+ <=> dTDP-4-dehydro-beta-L-rhamnose + NADPH + H+ (R02777, EC 1.1.1.133). Catalysed by dTDP-4-dehydrorhamnose reductase: rfbD (EY643_00340), EY643_15770.

Further reactions
- D-Glucose 1-phosphate <=> D-Glucose 6-phosphate (R08639, EC 5.4.2.2). Catalysed by phosphomannomutase / phosphoglucomutase: EY643_19190.
- 1D-myo-Inositol 3-phosphate => myo-Inositol. 1D-myo-Inositol 3-phosphate + H2O <=> myo-Inositol + Orthophosphate (R01187, EC 3.1.3.25). Catalysed by myo-inositol-1(or 4)-monophosphatase: EY643_05110.
- D-Glucose => D-Glucose 6-phosphate. ATP + D-Glucose <=> ADP + D-Glucose 6-phosphate (R00299, EC 2.7.1.2). Catalysed by glucokinase: glk (EY643_18380).

Modules complete in this genome
- dTDP-L-Rha biosynthesis, Glc-1P => dTDP-L-Rha (M00793)
